L-cysteine biosynthesis in Nocardioides anomalus

Class: Amino-acid biosynthesis. Proteins placed by automatic annotation (unreviewed entries).

Sub-pathway: L-cysteine from L-homocysteine and L-serine
Step 1 of 2: cystathionine beta-synthase (EC 4.2.1.22). Genes: G5V58_17705 (A0A6G6WGN1)
  L-homocysteine + L-serine = L,L-cystathionine + H2O [RHEA:10112]
